L-threonine biosynthesis in Paracoccus onubensis

Class: Amino-acid biosynthesis. Proteins placed by automatic annotation (unreviewed entries).

Sub-pathway: L-threonine from L-aspartate
Step 1 of 5: aspartate kinase (EC 2.7.2.4). Genes: D3P04_15815 (A0A418SQW5)
  L-aspartate + ATP = 4-phospho-L-aspartate + ADP [RHEA:23776]
Step 2 of 5: aspartate-semialdehyde dehydrogenase (EC 1.2.1.11). Genes: asd (D3P04_02035, A0A418T888)
  L-aspartate 4-semialdehyde + phosphate + NADP(+) = 4-phospho-L-aspartate + NADPH + H(+) [RHEA:24284]
Step 5 of 5: threonine synthase (EC 4.2.3.1). Genes: D3P04_16860 (A0A418SQ84)
  O-phospho-L-homoserine + H2O = L-threonine + phosphate [RHEA:10840]

Not placed at a step:
Other members. Genes: D3P04_10440 (A0A418SWS6)
